Organism: Arthrobacter cupressi. Proteins placed by automatic annotation (unreviewed entries).

Member. Genes: SAMN05216555_11658 (A0A1G8WE75)
  a CDP-1,2-diacyl-sn-glycerol + 1D-myo-inositol 3-phosphate = a 1,2-diacyl-sn-glycero-3-phospho-(1D-myo-inositol-3-phosphate) + CMP + H(+) [RHEA:60504]
  1,2-di-(9Z-octadecenoyl)-sn-glycero-3-cytidine-5'-diphosphate + 1D-myo-inositol 3-phosphate = 1,2-di-(9Z-octadecenoyl)-sn-glycero-3-phospho-(1D-myo-inositol-3-phosphate) + CMP + H(+) [RHEA:61216]

Pathway: phosphatidylinositol phosphate biosynthesis (phospholipid metabolism) in Arthrobacter cupressi.
